Galactose metabolism in Candidatus Burkholderia verschuerenii

Class: Carbohydrate metabolism. Proteins placed by automatic annotation (unreviewed entries).

Member: UDP-glucose 4-epimerase (EC 5.1.3.2). Genes: BVER_00264 (A0A0L0MBW1)
  UDP-alpha-D-glucose = UDP-alpha-D-galactose [RHEA:22168]
